AMP biosynthesis via salvage pathway in Acetomicrobium hydrogeniformans ATCC BAA-1850

Class: Purine metabolism. Proteins placed by automatic annotation (unreviewed entries).

Sub-pathway: AMP from ADP
Step 1 of 1: adenylate kinase (EC 2.7.4.3). Genes: adk (HMPREF1705_03086, A0A0T5XBT8)
  AMP + ATP = 2 ADP [RHEA:12973]
